EMBL GEMs Bacillus halmapalus DSM 8723: Glycerophospholipid metabolism
Organism: Bacillus halmapalus DSM 8723
72 reactions and 16 genes.
The model file names no subsystems; reactions are grouped by the subsystem or pathway that their identifiers have in BiGG, VMH, KEGG or MetaCyc, so a group may be only a fragment of its pathway.

reaction | equation | compartment | EC | gene rule | PMID
2AGPEAT141: 2-acyl-glycerophospho-ethanolamine acyltransferase (n-C14:1) | 2-Acyl-sn-glycero-3-phosphoethanolamine (n-C14:1) + ATP + Tetradecenoate (n-C14:1) -> AMP + Phosphatidylethanolamine (ditetradec-7-enoyl, n-C14:1) + Diphosphate | cytosol | - | WP_078380553.1 | -
2AGPGAT141: 2-acyl-glycerophospho-glycerol acyltransferase (n-C14:1) | 2-Acyl-sn-glycero-3-phosphoglycerol (n-C14:1) + ATP + Tetradecenoate (n-C14:1) -> AMP + Phosphatidylglycerol (ditetradec-7-enoyl, n-C14:1) + Diphosphate | cytosol | - | WP_078380553.1 | -
ALR4x: Aldose reductase (acetol) | Acetol + H+ + NADH -> (R)-Propane-1,2-diol + NAD+ | cytosol | - | WP_078380408.1 | -
DAGK120: Diacylglycerol kinase (n-C12:0) | 1,2-Diacyl-sn-glycerol (didodecanoyl, n-C12:0) + ATP -> ADP + H+ + 1,2-didodecanoyl-sn-glycerol 3-phosphate | cytosol | - | WP_078382271.1 | -
DASYN120: CDP-diacylglycerol synthetase (n-C12:0) | CTP + H+ + 1,2-didodecanoyl-sn-glycerol 3-phosphate -> CDP-1,2-didodecanoylglycerol + Diphosphate | cytosol | 2.7.7.41 | WP_078379420.1 or WP_078381138.1 | -
PSSA120: Phosphatidylserine syntase (n-C12:0) | CDP-1,2-didodecanoylglycerol + L-Serine -> CMP + H+ + Phosphatidylserine (didodecanoyl, n-C12:0) | cytosol | 2.7.8.8 | WP_078382855.1 | -
PSD120: Phosphatidylserine decarboxylase (n-C12:0) | H+ + Phosphatidylserine (didodecanoyl, n-C12:0) -> CO2 + Phosphatidylethanolamine (didodecanoyl, n-C12:0) | cytosol | 4.1.1.65 | - | -
DAGK140: Diacylglycerol kinase (n-C14:0) | 1,2-Diacyl-sn-glycerol (ditetradecanoyl, n-C14:0) + ATP -> ADP + H+ + 1,2-ditetradecanoyl-sn-glycerol 3-phosphate | cytosol | - | WP_078382271.1 | -
DASYN140: CDP-diacylglycerol synthetase (n-C14:0) | CTP + H+ + 1,2-ditetradecanoyl-sn-glycerol 3-phosphate -> CDP-1,2-ditetradecanoylglycerol + Diphosphate | cytosol | 2.7.7.41 | WP_078379420.1 or WP_078381138.1 | -
PGSA140: Phosphatidylglycerol synthase (n-C14:0) | CDP-1,2-ditetradecanoylglycerol + Glycerol 3-phosphate -> CMP + H+ + Phosphatidylglycerophosphate (ditetradecanoyl, n-C14:0) | cytosol | - | - | -
DAGK141: Diacylglycerol kinase (n-C14:1) | 1,2-Diacyl-sn-glycerol (ditetradec-7-enoyl, n-C14:1) + ATP -> ADP + H+ + 1,2-ditetradec-7-enoyl-sn-glycerol 3-phosphate | cytosol | - | WP_078382271.1 | -
DAGK160: Diacylglycerol kinase (n-C16:0) | 1,2-Diacyl-sn-glycerol (dihexadecanoyl, n-C16:0) + ATP -> ADP + H+ + 1,2-dihexadecanoyl-sn-glycerol 3-phosphate | cytosol | 2.7.1.107 | WP_078382271.1 | -
DASYN160: CDP-diacylglycerol synthetase (n-C16:0) | CTP + H+ + 1,2-dihexadecanoyl-sn-glycerol 3-phosphate -> CDP-1,2-dihexadecanoylglycerol + Diphosphate | cytosol | 2.7.7.41 | WP_078379420.1 or WP_078381138.1 | -
CDPPT160 | CDP-1,2-dihexadecanoylglycerol + Myo-Inositol -> CMP + H+ + Phosphatidyl 1D myo inositol | cytosol | - | - | -
PSSA160: Phosphatidylserine syntase (n-C16:0) | CDP-1,2-dihexadecanoylglycerol + L-Serine -> CMP + H+ + Phosphatidylserine (dihexadecanoyl, n-C16:0) | cytosol | 2.7.8.8 | WP_078382855.1 | -
PSD160: Phosphatidylserine decarboxylase (n-C16:0) | H+ + Phosphatidylserine (dihexadecanoyl, n-C16:0) -> CO2 + Phosphatidylethanolamine (dihexadecanoyl, n-C16:0) | cytosol | 4.1.1.65 | - | -
DAGK181: Diacylglycerol kinase (n-C18:1) | 1,2-Diacyl-sn-glycerol (dioctadec-11-enoyl, n-C18:1) + ATP -> ADP + H+ + 1,2-dioctadec-11-enoyl-sn-glycerol 3-phosphate | cytosol | - | WP_078382271.1 | -
DASYN181: CDP-diacylglycerol synthetase (n-C18:1) | CTP + H+ + 1,2-dioctadec-11-enoyl-sn-glycerol 3-phosphate -> CDP-1,2-dioctadec-11-enoylglycerol + Diphosphate | cytosol | 2.7.7.41 | WP_078379420.1 or WP_078381138.1 | -
PGSA181: Phosphatidylglycerol synthase (n-C18:1) | CDP-1,2-dioctadec-11-enoylglycerol + Glycerol 3-phosphate -> CMP + H+ + Phosphatidylglycerophosphate (dioctadec-11-enoyl, n-C18:1) | cytosol | 2.7.8.5 | - | -
LPLIPAL2E160: Lysophospholipase L2 (2-acylglycerophosphoethanolamine, n-C16:0) | 2-Acyl-sn-glycero-3-phosphoethanolamine (n-C16:0) + H2O -> Sn-Glycero-3-phosphoethanolamine + H+ + Hexadecanoate (n-C16:0) | cytosol | 3.1.1.5 | WP_078379317.1 | -
GPDDA2: Glycerophosphodiester phosphodiesterase (Glycerophosphoethanolamine) | Sn-Glycero-3-phosphoethanolamine + H2O -> Ethanolamine + Glycerol 3-phosphate + H+ | cytosol | 3.1.4.46 | WP_078379797.1 or WP_078382167.1 or WP_078382661.1 | -
G3PAT120: Glycerol-3-phosphate acyltransferase (C12:0) | Dodecanoyl-ACP (n-C12:0ACP) + Glycerol 3-phosphate -> 1-dodecanoyl-sn-glycerol 3-phosphate + Acyl carrier protein | cytosol | 2.3.1.15 | WP_078380931.1 | -
AGPAT120: 1-tetradecanoyl-sn-glycerol 3-phosphate O-acyltransferase (n-C12:0) | 1-dodecanoyl-sn-glycerol 3-phosphate + Dodecanoyl-ACP (n-C12:0ACP) -> Acyl carrier protein + 1,2-didodecanoyl-sn-glycerol 3-phosphate | cytosol | 2.3.1.51 | WP_078380283.1 | -
G3PAT140: Glycerol-3-phosphate acyltransferase (C14:0) | Glycerol 3-phosphate + Myristoyl-ACP (n-C14:0ACP) -> 1-tetradecanoyl-sn-glycerol 3-phosphate + Acyl carrier protein | cytosol | 2.3.1.15 | WP_078380931.1 | -
AGPAT140: 1-tetradecanoyl-sn-glycerol 3-phosphate O-acyltransferase (n-C14:0) | 1-tetradecanoyl-sn-glycerol 3-phosphate + Myristoyl-ACP (n-C14:0ACP) -> Acyl carrier protein + 1,2-ditetradecanoyl-sn-glycerol 3-phosphate | cytosol | 2.3.1.51 | WP_078380283.1 | -
G3PAT160: Glycerol-3-phosphate acyltransferase (C16:0) | Glycerol 3-phosphate + Palmitoyl-ACP (n-C16:0ACP) -> 1-hexadecanoyl-sn-glycerol 3-phosphate + Acyl carrier protein | cytosol | 2.3.1.15 | WP_078380593.1 or WP_078380931.1 | -
AGPAT160: 1-hexadecanoyl-sn-glycerol 3-phosphate O-acyltransferase (n-C16:0) | 1-hexadecanoyl-sn-glycerol 3-phosphate + Palmitoyl-ACP (n-C16:0ACP) -> Acyl carrier protein + 1,2-dihexadecanoyl-sn-glycerol 3-phosphate | cytosol | 2.3.1.51 | WP_078380159.1 or WP_078380283.1 | -
G3PAT161: Glycerol-3-phosphate acyltransferase (C16:1) | Glycerol 3-phosphate + Cis-hexadec-9-enoyl-[acyl-carrier protein] (n-C16:1) -> 1-hexadec-9-enoyl-sn-glycerol 3-phosphate + Acyl carrier protein | cytosol | 2.3.1.15 | WP_078380593.1 or WP_078380931.1 | -
AGPAT161: 1-hexadec-7-enoyl-sn-glycerol 3-phosphate O-acyltransferase (n-C16:1) | 1-hexadec-9-enoyl-sn-glycerol 3-phosphate + Cis-hexadec-9-enoyl-[acyl-carrier protein] (n-C16:1) -> Acyl carrier protein + 1,2-dihexadec-9-enoyl-sn-glycerol 3-phosphate | cytosol | 2.3.1.51 | WP_078380159.1 or WP_078380283.1 | -
DASYN161: CDP-diacylglycerol synthetase (n-C16:1) | CTP + H+ + 1,2-dihexadec-9-enoyl-sn-glycerol 3-phosphate -> CDP-1,2-dihexadec-9-enoylglycerol + Diphosphate | cytosol | 2.7.7.41 | WP_078379420.1 or WP_078381138.1 | -
PGSA161: Phosphatidylglycerol synthase (n-C16:1) | CDP-1,2-dihexadec-9-enoylglycerol + Glycerol 3-phosphate -> CMP + H+ + Phosphatidylglycerophosphate (dihexadec-9-enoyl, n-C16:1) | cytosol | 2.7.8.5 | - | -
G3PAT180: Glycerol-3-phosphate acyltransferase (C18:0) | Glycerol 3-phosphate + Octadecanoyl-ACP (n-C18:0ACP) -> 1-octadecanoyl-sn-glycerol 3-phosphate + Acyl carrier protein | cytosol | 2.3.1.15 | WP_078380593.1 or WP_078380931.1 | -
AGPAT180: 1-octadecanoyl-sn-glycerol 3-phosphate O-acyltransferase (n-C18:0) | 1-octadecanoyl-sn-glycerol 3-phosphate + Octadecanoyl-ACP (n-C18:0ACP) -> Acyl carrier protein + 1,2-dioctadecanoyl-sn-glycerol 3-phosphate | cytosol | 2.3.1.51 | WP_078380159.1 or WP_078380283.1 | -
DASYN180: CDP-diacylglycerol synthetase (n-C18:0) | CTP + H+ + 1,2-dioctadecanoyl-sn-glycerol 3-phosphate -> CDP-1,2-dioctadecanoylglycerol + Diphosphate | cytosol | 2.7.7.41 | WP_078379420.1 or WP_078381138.1 | -
PSSA180: Phosphatidylserine syntase (n-C18:0) | CDP-1,2-dioctadecanoylglycerol + L-Serine -> CMP + H+ + Phosphatidylserine (dioctadecanoyl, n-C18:0) | cytosol | 2.7.8.8 | WP_078382855.1 | -
PSD180: Phosphatidylserine decarboxylase (n-C18:0) | H+ + Phosphatidylserine (dioctadecanoyl, n-C18:0) -> CO2 + Phosphatidylethanolamine (dioctadecanoyl, n-C18:0) | cytosol | 4.1.1.65 | - | -
G3PAT181: Glycerol-3-phosphate acyltransferase (C18:1) | Glycerol 3-phosphate + Cis-octadec-11-enoyl-[acyl-carrier protein] (n-C18:1) -> 1-octadec-11-enoyl-sn-glycerol 3-phosphate + Acyl carrier protein | cytosol | 2.3.1.15 | WP_078380593.1 or WP_078380931.1 | -
AGPAT181: 1-octadec-7-enoyl-sn-glycerol 3-phosphate O-acyltransferase (n-C18:1) | 1-octadec-11-enoyl-sn-glycerol 3-phosphate + Cis-octadec-11-enoyl-[acyl-carrier protein] (n-C18:1) -> Acyl carrier protein + 1,2-dioctadec-11-enoyl-sn-glycerol 3-phosphate | cytosol | 2.3.1.51 | WP_078380159.1 or WP_078380283.1 | -
G3PD1: Glycerol-3-phosphate dehydrogenase (NAD) | Glycerol 3-phosphate + NAD+ <-> Dihydroxyacetone phosphate + H+ + NADH | cytosol | 1.1.1.94 | WP_078380167.1 | -
G3PD4: Glycerol 3 phosphate dehydrogenase  menaquinone 7 | Glycerol 3-phosphate + Menaquinone 7 -> Dihydroxyacetone phosphate + Menaquinol 7 | cytosol | - | WP_078381681.1 | -
2AGPGAT160: 2-acyl-glycerophospho-glycerol acyltransferase (n-C16:0) | 2-Acyl-sn-glycero-3-phosphoglycerol (n-C16:0) + ATP + Hexadecanoate (n-C16:0) -> AMP + Phosphatidylglycerol (dihexadecanoyl, n-C16:0) + Diphosphate | cytosol | - | WP_078380553.1 | -
LPLIPAL2E180: Lysophospholipase L2 (2-acylglycerophosphoethanolamine, n-C18:0) | 2-Acyl-sn-glycero-3-phosphoethanolamine (n-C18:0) + H2O -> Sn-Glycero-3-phosphoethanolamine + H+ + Octadecanoate (n-C18:0) | cytosol | 3.1.1.5 | WP_078379317.1 | -
2AGPGAT180: 2-acyl-glycerophospho-glycerol acyltransferase (n-C18:0) | 2-Acyl-sn-glycero-3-phosphoglycerol (n-C18:0) + ATP + Octadecanoate (n-C18:0) -> AMP + Phosphatidylglycerol (dioctadecanoyl, n-C18:0) + Diphosphate | cytosol | - | WP_078380553.1 | -
LPLIPAL2G140: Lysophospholipase L2 (2-acylglycerophosphoglycerol, n-C14:0) | 2-Acyl-sn-glycero-3-phosphoglycerol (n-C14:0) + H2O -> Glycerophosphoglycerol + H+ + Tetradecanoate (n-C14:0) | cytosol | - | - | -
GPDDA4: Glycerophosphodiester phosphodiesterase (Glycerophosphoglycerol) | Glycerophosphoglycerol + H2O -> Glycerol + Glycerol 3-phosphate + H+ | cytosol | 3.1.4.46 | WP_078379797.1 or WP_078382167.1 or WP_078382661.1 | -
2AGPGAT140: 2-acyl-glycerophospho-glycerol acyltransferase (n-C14:0) | 2-Acyl-sn-glycero-3-phosphoglycerol (n-C14:0) + ATP + Tetradecanoate (n-C14:0) -> AMP + Phosphatidylglycerol (ditetradecanoyl, n-C14:0) + Diphosphate | cytosol | - | WP_078380553.1 | -
LPLIPAL2G161: Lysophospholipase L2 (2-acylglycerophosphoglycerol, n-C16:1) | 2-Acyl-sn-glycero-3-phosphoglycerol (n-C16:1) + H2O -> Glycerophosphoglycerol + H+ + Hexadecenoate (n-C16:1) | cytosol | - | - | -
2AGPGAT161: 2-acyl-glycerophospho-glycerol acyltransferase (n-C16:1) | 2-Acyl-sn-glycero-3-phosphoglycerol (n-C16:1) + ATP + Hexadecenoate (n-C16:1) -> AMP + Phosphatidylglycerol (dihexadec-9-enoyl, n-C16:1) + Diphosphate | cytosol | - | WP_078380553.1 | -
LPLIPAL2G181: Lysophospholipase L2 (2-acylglycerophosphoglycerol, n-C18:1) | 2-Acyl-sn-glycero-3-phosphoglycerol (n-C18:1) + H2O -> Glycerophosphoglycerol + H+ + Octadecenoate (n-C18:1) | cytosol | - | - | -
2AGPGAT181: 2-acyl-glycerophospho-glycerol acyltransferase (n-C18:1) | 2-Acyl-sn-glycero-3-phosphoglycerol (n-C18:1) + ATP + Octadecenoate (n-C18:1) -> AMP + Phosphatidylglycerol (dioctadec-11-enoyl, n-C18:1) + Diphosphate | cytosol | - | WP_078380553.1 | -
PAPA120pp: Phosphatidate phosphatase (periplasmic, n-C12:0) | H2O + 1,2-didodecanoyl-sn-glycerol 3-phosphate -> 1,2-Diacyl-sn-glycerol (didodecanoyl, n-C12:0) + Phosphate | periplasm | - | - | -
PAPA140pp: Phosphatidate phosphatase (periplasmic, n-C14:0) | H2O + 1,2-ditetradecanoyl-sn-glycerol 3-phosphate -> 1,2-Diacyl-sn-glycerol (ditetradecanoyl, n-C14:0) + Phosphate | periplasm | - | - | -
PAPA141pp: Phosphatidate phosphatase (periplasmic, n-C14:1) | H2O + 1,2-ditetradec-7-enoyl-sn-glycerol 3-phosphate -> 1,2-Diacyl-sn-glycerol (ditetradec-7-enoyl, n-C14:1) + Phosphate | periplasm | - | - | -
PAPA160pp: Phosphatidate phosphatase (periplasmic, n-C16:0) | H2O + 1,2-dihexadecanoyl-sn-glycerol 3-phosphate -> 1,2-Diacyl-sn-glycerol (dihexadecanoyl, n-C16:0) + Phosphate | periplasm | 3.1.3.4 | - | -
PAPA181pp: Phosphatidate phosphatase (periplasmic, n-C18:1) | H2O + 1,2-dioctadec-11-enoyl-sn-glycerol 3-phosphate -> 1,2-Diacyl-sn-glycerol (dioctadec-11-enoyl, n-C18:1) + Phosphate | periplasm | - | - | -
PGPP140pp: Phosphatidylglycerol phosphate phosphatase (periplasm, n-C14:0) | H2O + Phosphatidylglycerophosphate (ditetradecanoyl, n-C14:0) -> Phosphatidylglycerol (ditetradecanoyl, n-C14:0) + Phosphate | periplasm | - | - | -
PLIPA1G140pp: Phospholipase A1 (phosphatidylglycerol, n-C14:0) (periplasm) | H2O + Phosphatidylglycerol (ditetradecanoyl, n-C14:0) -> 2-Acyl-sn-glycero-3-phosphoglycerol (n-C14:0) + H+ + Tetradecanoate (n-C14:0) | periplasm | - | - | -
PGPP161pp: Phosphatidylglycerol phosphate phosphatase (periplasm, n-C16:1) | H2O + Phosphatidylglycerophosphate (dihexadec-9-enoyl, n-C16:1) -> Phosphatidylglycerol (dihexadec-9-enoyl, n-C16:1) + Phosphate | periplasm | 3.1.3.27 | - | -
PLIPA1G161pp: Phospholipase A1 (phosphatidylglycerol, n-C16:1) (periplasm) | H2O + Phosphatidylglycerol (dihexadec-9-enoyl, n-C16:1) -> 2-Acyl-sn-glycero-3-phosphoglycerol (n-C16:1) + H+ + Hexadecenoate (n-C16:1) | periplasm | - | - | -
PGPP181pp: Phosphatidylglycerol phosphate phosphatase (periplasm, n-C18:1) | H2O + Phosphatidylglycerophosphate (dioctadec-11-enoyl, n-C18:1) -> Phosphatidylglycerol (dioctadec-11-enoyl, n-C18:1) + Phosphate | periplasm | 3.1.3.27 | - | -
PLIPA1G181pp: Phospholipase A1 (phosphatidylglycerol, n-C18:1) (periplasm) | H2O + Phosphatidylglycerol (dioctadec-11-enoyl, n-C18:1) -> 2-Acyl-sn-glycero-3-phosphoglycerol (n-C18:1) + H+ + Octadecenoate (n-C18:1) | periplasm | - | - | -
PLIPA1E141pp: Phospholipase A1 (phosphatidylethanolamine, n-C14:1) (periplasm) | H2O + Phosphatidylethanolamine (ditetradec-7-enoyl, n-C14:1) -> 2-Acyl-sn-glycero-3-phosphoethanolamine (n-C14:1) + H+ + Tetradecenoate (n-C14:1) | periplasm | - | - | -
PLIPA1E160pp: Phospholipase A1 (phosphatidylethanolamine, n-C16:0) (periplasm) | H2O + Phosphatidylethanolamine (dihexadecanoyl, n-C16:0) -> 2-Acyl-sn-glycero-3-phosphoethanolamine (n-C16:0) + H+ + Hexadecanoate (n-C16:0) | periplasm | 3.1.1.32 | - | -
PLIPA1E180pp: Phospholipase A1 (phosphatidylethanolamine, n-C18:0) (periplasm) | H2O + Phosphatidylethanolamine (dioctadecanoyl, n-C18:0) -> 2-Acyl-sn-glycero-3-phosphoethanolamine (n-C18:0) + H+ + Octadecanoate (n-C18:0) | periplasm | 3.1.1.32 | - | -
PLIPA1G141pp: Phospholipase A1 (phosphatidylglycerol, n-C14:1) (periplasm) | H2O + Phosphatidylglycerol (ditetradec-7-enoyl, n-C14:1) -> 2-Acyl-sn-glycero-3-phosphoglycerol (n-C14:1) + H+ + Tetradecenoate (n-C14:1) | periplasm | - | - | -
PLIPA1G160pp: Phospholipase A1 (phosphatidylglycerol, n-C16:0) (periplasm) | H2O + Phosphatidylglycerol (dihexadecanoyl, n-C16:0) -> 2-Acyl-sn-glycero-3-phosphoglycerol (n-C16:0) + H+ + Hexadecanoate (n-C16:0) | periplasm | - | - | -
PLIPA1G180pp: Phospholipase A1 (phosphatidylglycerol, n-C18:0) (periplasm) | H2O + Phosphatidylglycerol (dioctadecanoyl, n-C18:0) -> 2-Acyl-sn-glycero-3-phosphoglycerol (n-C18:0) + H+ + Octadecanoate (n-C18:0) | periplasm | - | - | -
PLIPA2A160pp: Phospholipase A2 (phosphatidate, n-C16:0) (periplasm) | H2O + 1,2-dihexadecanoyl-sn-glycerol 3-phosphate -> 1-hexadecanoyl-sn-glycerol 3-phosphate + H+ + Hexadecanoate (n-C16:0) | periplasm | 3.1.1.4 | - | -
LPLIPAL1A160pp: Lysophospholipase L1 (2-acylglycerophosphotidate, n-C16:0) (periplasm) | 1-hexadecanoyl-sn-glycerol 3-phosphate + H2O -> Glycerol 3-phosphate + H+ + Hexadecanoate (n-C16:0) | periplasm | 3.1.1.5 | - | -
PLIPA2E120pp: Phospholipase A2 (phosphatidylethanolamine, n-C12:0) (periplasm) | H2O + Phosphatidylethanolamine (didodecanoyl, n-C12:0) -> 1-Acyl-sn-glycero-3-phosphoethanolamine (n-C12:0) + Dodecanoate (n-C12:0) + H+ | periplasm | - | - | -
LPLIPAL1E120pp: Lysophospholipase L1 (2-acylglycerophosphoethanolamine, n-C12:0) (periplasm) | 1-Acyl-sn-glycero-3-phosphoethanolamine (n-C12:0) + H2O -> Dodecanoate (n-C12:0) + Sn-Glycero-3-phosphoethanolamine + H+ | periplasm | - | - | -
SO3R: Sulfite reductase | 5 H+ + 3 NADH + Sulfite -> 3 H2O + Hydrogen sulfide + 3 NAD+ | cytosol | - | - | -

Genes: WP_078380553.1, WP_078380283.1, WP_078380159.1, WP_078380408.1, WP_078382271.1, WP_078379420.1, WP_078381138.1, WP_078380931.1, WP_078380593.1, WP_078380167.1, WP_078381681.1, WP_078379797.1, WP_078382167.1, WP_078382661.1, WP_078379317.1, WP_078382855.1